MapMan bin: Coenzyme metabolism > tetrahydrofolate metabolism > tetrahydrofolate (THF) interconversions > 5,10-methylene-THF reductase
Species: Oropetium thomaeum
Database: MapMan bin assignment (PLAZA 5.0)
Identifier: 7.5.7.4
Parent bin: Coenzyme metabolism > tetrahydrofolate metabolism > tetrahydrofolate (THF) interconversions

Genes assigned to this bin (1):
- Ot_Chr10_g17046
